A KEGG organism pathway
Organism: Streptomyces glaucescens (Prokaryotes > Bacteria > Actinomycetota > Streptomyces)
The steps and any description are KEGG's general ones. This genome's genes are matched to them by orthology.

Reactions:
  1-Acyl-sn-glycerol 3-phosphate => Phosphatidate. Phosphatidate + CoA <=> 1-Acyl-sn-glycerol 3-phosphate + Acyl-CoA (R02241, EC 2.3.1.51). Catalysed by 1-acyl-sn-glycerol-3-phosphate acyltransferase: SGLAU_04895, SGLAU_07770, plsC3 (SGLAU_09670), SGLAU_06425.
  sn-Glycerol 3-phosphate => Glycerol. sn-Glycerol 3-phosphate + H2O <=> Glycerol + Orthophosphate (R00841, EC 3.1.3.21). Catalysed by glycerol-1-phosphatase: SGLAU_07900.
  Glycerol => sn-Glycerol 3-phosphate. ATP + Glycerol <=> ADP + sn-Glycerol 3-phosphate (R00847, EC 2.7.1.30). Catalysed by glycerol kinase: glpK1 (SGLAU_06880).
  1,2-Diacyl-sn-glycerol => Phosphatidate. ATP + 1,2-Diacyl-sn-glycerol <=> ADP + Phosphatidate (R02240, EC 2.7.1.107). Catalysed by diacylglycerol kinase (ATP): SGLAU_06730.
  Digalactosyl-diacylglycerol => 1,2-Diacyl-3-beta-D-galactosyl-sn-glycerol. Digalactosyl-diacylglycerol + H2O <=> 1,2-Diacyl-3-beta-D-galactosyl-sn-glycerol + D-Galactose (R04470, EC 3.2.1.22). Catalysed by alpha-galactosidase: SGLAU_26945, SGLAU_28330.
  Glycerone => Glycerone phosphate. Phosphoenolpyruvate + Glycerone <=> Pyruvate + Glycerone phosphate (R01012, EC 2.7.1.121). Catalysed by phosphoenolpyruvate---glycerone phosphotransferase subunit DhaK: SGLAU_03155; phosphoenolpyruvate---glycerone phosphotransferase subunit DhaL: SGLAU_03160; phosphoenolpyruvate---glycerone phosphotransferase subunit DhaM: SGLAU_03165.
  D-Glyceraldehyde <=> D-Glycerate. D-Glyceraldehyde + NAD+ + H2O <=> D-Glycerate + NADH + H+ (R01752, EC 1.2.1.3). Catalysed by aldehyde dehydrogenase (NAD+): dhaS (SGLAU_07480), SGLAU_21165, SGLAU_18730.
  D-Glycerate => 2-Phospho-D-glycerate. D-Glycerate + ATP <=> 2-Phospho-D-glycerate + ADP (R08572, EC 2.7.1.165). Catalysed by glycerate 2-kinase: SGLAU_27220.
  Glycerol <=> D-Glyceraldehyde. Glycerol + NADP+ <=> D-Glyceraldehyde + NADPH + H+ (R01041, EC 1.1.1.2). Catalysed by alcohol dehydrogenase (NADP+): adhc1 (SGLAU_21300).

The pathway described above: Glycerolipid metabolism - Streptomyces glaucescens
KEGG pathway sgu00561
Class: Metabolism > Lipid metabolism
